Clusters of the STRING functional association network
Organism: Escherichia coli CFT073

Mixed, incl. NusB/RsmB/TIM44, and Formyl transferase: yleA, yfgB, fmt, sun, miaA
Mixed, incl. Uncharacterised MFS-type transporter YbfB, and Six-bladed beta-propeller, TolB-like: yjiJ, yjiK, c5416, yjiL, yjiM
Mostly uncharacterized, incl. Fimbrium biogenesis, and YiaAB two helix: yagV, yagW, yagX, yagY, matB, matA, ybeK, csgG, csgF, csgE, csgD, c1303, c1304, csgB, csgA, csgC, ycfT, ydjR, yeiI, yeiC, yeiW, yphG, yphH, ygjV, yiaA, yiaB, c4993, yjbE, yjbF, yjbG, yjbH, c4998, yjjM, yjjW, yjjI, c5464, c5469
Mostly uncharacterized, incl. YiaAB two helix, and pfkB family carbohydrate kinase: ybeK, ycfT, ydjR, yeiI, yeiC, yeiW, yphG, yphH, ygjV, yiaA, yiaB, c4993, yjbE, yjbF, yjbG, yjbH, c4998, yjjM, yjjW, yjjI, c5464, c5469
Mixed, incl. YiaAB two helix, and Bacterial regulatory proteins, gntR family: ycfT, ydjR, yeiW, yphG, yphH, ygjV, yiaA, yiaB, c4993, yjbE, yjbF, yjbG, yjbH, c4998, yjjM
Lipoprotein, and Signal: yjbE, yjbF, yjbG, yjbH, c4998
Mixed, incl. Bacterial regulatory proteins, gntR family, and Putative zinc- or iron-chelating domain containing protein: ycfT, ydjR, yeiW, yphG, yphH, yjjM
Mixed, incl. Ribonucleoside hydrolase-like, and pfkB family carbohydrate kinase: ybeK, yeiI, yeiC, yjjW, yjjI, c5464
Mixed, incl. Curlin associated, and Fimbrium: yagV, yagW, yagX, yagY, matB, matA, csgG, csgF, csgE, csgD, c1303, c1304, csgB, csgA, csgC
Mixed, incl. Curlin associated, and Transcription regulator LuxR, C-terminal: csgG, csgF, csgE, csgD, csgB, csgA, csgC
Fimbrium, and Fimbrium biogenesis: yagV, yagW, yagX, yagY, matB, matA
Flagellar assembly, and Taxis: fhiA, mbhA, flgN, flgM, flgA, flgB, flgC, flgD, flgE, flgF, flgG, flgH, flgI, flgJ, flgK, flgL, ydiV, flhA, flhB, cheZ, cheY, cheB, cheR, c2300, tar, cheW, cheA, motB, motA, flhC, flhD, fliZ, fliA, fliC, fliD, fliS, fliE, fliF, fliG, fliH, fliI, fliJ, fliK, fliL, fliM, fliN, fliO, fliP, fliQ, fliR, aer, tsr
Flagellar assembly, and Taxis: fhiA, mbhA, flgN, flgM, flgA, flgB, flgC, flgD, flgE, flgF, flgG, flgH, flgI, flgJ, flgK, flgL, flhA, flhB, cheZ, cheY, cheB, cheR, c2300, tar, cheW, cheA, motB, motA, fliC, fliD, fliS, fliE, fliF, fliG, fliH, fliI, fliJ, fliK, fliL, fliM, fliN, fliO, fliP, fliQ, fliR, aer, tsr
Flagellar assembly: flgN, flgM, flgA, flgB, flgC, flgD, flgE, flgF, flgG, flgH, flgI, flgJ, flgK, flgL, flhA, flhB, fliC, fliD, fliS, fliE, fliF, fliG, fliH, fliI, fliJ, fliK, fliL, fliM, fliN, fliO, fliP, fliQ, fliR
Bacterial-type flagellum basal body, and Bacterial-type flagellum organization: flgA, flgB, flgC, flgD, flgE, flgF, flgG, flgH, flgI, flgJ, flhA, flhB, fliE, fliF, fliG, fliH, fliI, fliJ, fliK, fliL, fliM, fliN, fliO, fliP, fliQ, fliR
Bacterial-type flagellum basal body, and Bacterial flagellum protein export: flhA, flhB, fliF, fliG, fliH, fliI, fliM, fliN, fliO, fliP, fliQ, fliR
Cytoskeletal motor activity: fliF, fliG, fliH, fliI, fliM, fliN
Bacterial flagellum protein export, and Bacterial-type flagellum assembly: flhA, flhB, fliP, fliQ, fliR
Mixed, incl. tRNA methylation, and tRNA/rRNA methyltransferase, SpoU type: ycfB, yebH, yfcK, yfhQ, yfiC, yggH, yibK, thdF, gidB, gidA, yjfH
Bacterial-type flagellum basal body, rod, and Flagella basal body rod protein: flgA, flgB, flgC, flgD, flgE, flgF, flgG, flgH, flgI, flgJ, fliE
Flagellar basal body rod protein, conserved site, and Bacterial-type flagellum basal body, distal rod: flgC, flgD, flgE, flgF, flgG, flgI
tRNA/rRNA methyltransferase, SpoU type, and Putative methyltransferase: yebH, yfhQ, yfiC, yggH, yibK, yjfH
Bacterial-type flagellum hook, and Flagellin: flgK, flgL, fliC, fliD, fliS
CheW-like domain, and Bacterial chemotaxis: cheY, cheB, cheR, cheW, cheA, tsr
Regulation of organelle assembly, and RNA polymerase sigma-70 region 3: ydiV, flhC, flhD, fliZ, fliA
GGDEF domain, and Putative diguanylate phosphodiesterase: c0435, yaiC, ylaB, yliE, yliF, ycdT, c1246, focX, c1610, ycgR, yciR, ydaM, c1918, yneF, ydeH, yeaI, yeaJ, yeaP, yoaD, yedQ, yegE, yehV, yfeA, yfgF, yhdA, yhjH, yhjK, yjcC
GGDEF domain, and Putative diguanylate phosphodiesterase: c0435, yaiC, ylaB, yliE, yliF, ycdT, c1610, ycgR, yciR, c1918, yneF, yeaI, yeaJ, yeaP, yoaD, yedQ, yegE, yfeA, yfgF, yhdA, yhjH, yhjK
Diguanylate cyclase, and PilZ domain: c0435, yliE, yliF, ycgR, yciR, c1918, yeaI, yeaJ, yeaP, yedQ, yegE, yfeA, yfgF, yhdA, yhjH, yhjK
Diguanylate cyclase: yliE, yliF, yeaI, yeaJ, yhdA, yhjK
Mixed, incl. PAC motif, and PilZ domain: ycgR, yciR, c1918, yedQ, yegE, yhjH
Mixed, incl. rRNA (guanine-N7)-methylation, and Thiamine biosynthesis protein (ThiI): ycfB, yfcK, thdF, gidB, gidA
Two-component regulatory system, and Helix_turn_helix, Lux Regulon: cutF, torS, torT, torR, narL, narX, rstA, rstB, uvrY, sdiA, yedV, yedW, narP, evgA, evgS, narQ, yfhA, yfhG, yfhK, csrA, barA, ygiV, ygiW, ygiX, ygiY, arcB, envZ, ompR, yhjB, cpxA, cpxR, cpxP, rob, creA, creB, creC, creD, arcA
Two-component regulatory system, and Helix_turn_helix, Lux Regulon: cutF, torS, torT, torR, narL, narX, rstA, rstB, uvrY, sdiA, yedV, yedW, narP, evgA, evgS, narQ, yfhA, yfhG, yfhK, csrA, barA, ygiV, ygiW, ygiX, ygiY, arcB, envZ, ompR, yhjB, cpxA, cpxR, cpxP, arcA
Two-component regulatory system, and Helix_turn_helix, Lux Regulon: cutF, torS, torT, torR, narL, narX, rstA, rstB, uvrY, sdiA, yedV, yedW, narP, evgA, evgS, narQ, csrA, barA, arcB, envZ, ompR, yhjB, cpxA, cpxR, cpxP, arcA
Two-component regulatory system, and mRNA binding: torS, torT, torR, rstA, rstB, uvrY, sdiA, yedV, yedW, evgA, evgS, csrA, barA, arcB, envZ, ompR, yhjB, arcA
OmpR/PhoB-type DNA-binding domain, and HAMP (Histidine kinases, Adenylyl cyclases, Methyl binding proteins, Phosphatases) domain: torS, torT, torR, rstA, rstB, yedV, yedW, arcB, envZ, ompR, arcA
OmpR/PhoB-type DNA-binding domain, and Heavy metal sensor kinase: yedV, yedW, arcB, envZ, ompR, arcA
HPT domain superfamily, and Transcription regulator LuxR, C-terminal: uvrY, sdiA, evgA, evgS, csrA, barA, yhjB
Mixed, incl. Bacterial transcription activator, effector binding domain, and His Kinase A (phosphoacceptor) domain: yfhA, yfhG, yfhK, ygiV, ygiW, ygiX, ygiY
Mixed, incl. Bacterial transcription activator, effector binding domain, and Periplasmic sensor-like domain superfamily: rob, creA, creB, creC, creD
